A KEGG organism pathway
Organism: Gimesia algae (Prokaryotes > Bacteria > Planctomycetota > Gimesia)
Projected from a reference pathway through KEGG orthologs, so not all of it need apply to this organism.
Only part of this genome's gene assignments is listed here.

Reaction sequence 1
Step 1: 5-Phospho-alpha-D-ribose 1-diphosphate + L-Glutamine => 5-Phosphoribosylamine. 5-Phosphoribosylamine + Diphosphate + L-Glutamate <=> L-Glutamine + 5-Phospho-alpha-D-ribose 1-diphosphate + H2O (R01072, EC 2.4.2.14). Catalysed by amidophosphoribosyltransferase: purF (Pan161_55130).
Step 2: 5-Phosphoribosylamine => 5'-Phosphoribosylglycinamide. ATP + 5-Phosphoribosylamine + Glycine <=> ADP + Orthophosphate + 5'-Phosphoribosylglycinamide (R04144, EC 6.3.4.13). Catalysed by phosphoribosylamine---glycine ligase: purD (Pan161_12140).
Step 3: 5'-Phosphoribosylglycinamide => 5'-Phosphoribosyl-N-formylglycinamide. 10-Formyltetrahydrofolate + 5'-Phosphoribosylglycinamide <=> Tetrahydrofolate + 5'-Phosphoribosyl-N-formylglycinamide (R04325, EC 2.1.2.2). Catalysed by phosphoribosylglycinamide formyltransferase 1: purN (Pan161_51070).
Step 4: 5'-Phosphoribosyl-N-formylglycinamide => 2-(Formamido)-N1-(5'-phosphoribosyl)acetamidine. ATP + 5'-Phosphoribosyl-N-formylglycinamide + L-Glutamine + H2O <=> ADP + Orthophosphate + 2-(Formamido)-N1-(5'-phosphoribosyl)acetamidine + L-Glutamate (R04463, EC 6.3.5.3). Catalysed by phosphoribosylformylglycinamidine synthase subunit PurQ / glutaminase: purQ (Pan161_37950); phosphoribosylformylglycinamidine synthase subunit PurSL: purL (Pan161_23690).
Step 5: 2-(Formamido)-N1-(5'-phosphoribosyl)acetamidine => Aminoimidazole ribotide. ATP + 2-(Formamido)-N1-(5'-phosphoribosyl)acetamidine <=> ADP + Orthophosphate + Aminoimidazole ribotide (R04208, EC 6.3.3.1). Catalysed by phosphoribosylformylglycinamidine cyclo-ligase: purM (Pan161_29520).
Step 6: Aminoimidazole ribotide => 5-Carboxyamino-1-(5-phospho-D-ribosyl)imidazole. ATP + Aminoimidazole ribotide + HCO3- <=> ADP + Orthophosphate + 5-Carboxyamino-1-(5-phospho-D-ribosyl)imidazole (R07404, EC 6.3.4.18). Catalysed by 5-(carboxyamino)imidazole ribonucleotide synthase: purK (Pan161_27800).
Step 7: 5-Carboxyamino-1-(5-phospho-D-ribosyl)imidazole <=> 1-(5-Phospho-D-ribosyl)-5-amino-4-imidazolecarboxylate (R07405, EC 5.4.99.18). Catalysed by 5-(carboxyamino)imidazole ribonucleotide mutase: purE (Pan161_27790).
Step 8: 1-(5-Phospho-D-ribosyl)-5-amino-4-imidazolecarboxylate <=> 1-(5'-Phosphoribosyl)-5-amino-4-(N-succinocarboxamide)-imidazole. ATP + 1-(5-Phospho-D-ribosyl)-5-amino-4-imidazolecarboxylate + L-Aspartate <=> ADP + Orthophosphate + 1-(5'-Phosphoribosyl)-5-amino-4-(N-succinocarboxamide)-imidazole (R04591, EC 6.3.2.6). Catalysed by phosphoribosylaminoimidazole-succinocarboxamide synthase: purC (Pan161_28500).
Step 9: 1-(5'-Phosphoribosyl)-5-amino-4-(N-succinocarboxamide)-imidazole <=> 1-(5'-Phosphoribosyl)-5-amino-4-imidazolecarboxamide. 1-(5'-Phosphoribosyl)-5-amino-4-(N-succinocarboxamide)-imidazole <=> Fumarate + 1-(5'-Phosphoribosyl)-5-amino-4-imidazolecarboxamide (R04559, EC 4.3.2.2). Catalysed by adenylosuccinate lyase: purB (Pan161_50630).
Step 10: 1-(5'-Phosphoribosyl)-5-amino-4-imidazolecarboxamide => 1-(5'-Phosphoribosyl)-5-formamido-4-imidazolecarboxamide. 10-Formyltetrahydrofolate + 1-(5'-Phosphoribosyl)-5-amino-4-imidazolecarboxamide <=> Tetrahydrofolate + 1-(5'-Phosphoribosyl)-5-formamido-4-imidazolecarboxamide (R04560, EC 2.1.2.3). Catalysed by phosphoribosylaminoimidazolecarboxamide formyltransferase / IMP cyclohydrolase: purH (Pan161_35760).
Step 11: 1-(5'-Phosphoribosyl)-5-formamido-4-imidazolecarboxamide <=> IMP. IMP + H2O <=> 1-(5'-Phosphoribosyl)-5-formamido-4-imidazolecarboxamide (R01127, EC 3.5.4.10). Catalysed by phosphoribosylaminoimidazolecarboxamide formyltransferase / IMP cyclohydrolase: purH.

Reaction sequence 2
Step 1: IMP => Xanthosine 5'-phosphate. IMP + NAD+ + H2O <=> Xanthosine 5'-phosphate + NADH + H+ (R01130, EC 1.1.1.205). Catalysed by IMP dehydrogenase: guaB (Pan161_59210).
Step 2: Xanthosine 5'-phosphate => GMP. ATP + Xanthosine 5'-phosphate + Ammonia <=> AMP + Diphosphate + GMP (R01230, EC 6.3.5.2). Catalysed by GMP synthase (glutamine-hydrolysing): guaA_1 (Pan161_45570). Alternatively: ATP + Xanthosine 5'-phosphate + L-Glutamine + H2O <=> AMP + Diphosphate + GMP + L-Glutamate (R01231, EC 6.3.5.2). Catalysed by GMP synthase (glutamine-hydrolysing): guaA_1.
Step 3: GMP <=> GDP. ATP + GMP <=> ADP + GDP (R00332, EC 2.7.4.8). Catalysed by guanylate kinase: gmk (Pan161_13920).
Step 4: GDP <=> GTP. ATP + GDP <=> ADP + GTP (R00330, EC 2.7.4.6). Catalysed by nucleoside-diphosphate kinase: ndk (Pan161_21780).

Reaction sequence 3
Step 1: IMP => N6-(1,2-Dicarboxyethyl)-AMP. GTP + IMP + L-Aspartate <=> GDP + Orthophosphate + N6-(1,2-Dicarboxyethyl)-AMP (R01135, EC 6.3.4.4). Catalysed by adenylosuccinate synthase: purA (Pan161_21830).
Step 2: N6-(1,2-Dicarboxyethyl)-AMP => AMP. N6-(1,2-Dicarboxyethyl)-AMP <=> Fumarate + AMP (R01083, EC 4.3.2.2). Catalysed by adenylosuccinate lyase: purB.
Step 3: AMP <=> ADP. ATP + AMP <=> 2 ADP (R00127, EC 2.7.4.3). Catalysed by adenylate kinase: adk_2 (Pan161_48210).
Step 4: ADP <=> ATP. ATP + NDP <=> ADP + Nucleoside triphosphate (R00331, EC 2.7.4.6). Catalysed by nucleoside-diphosphate kinase: ndk.

Reaction sequence 4
Step 1: ADP => dADP. dADP + Thioredoxin disulfide + H2O <=> Thioredoxin + ADP (R02017, EC 1.17.4.1). Catalysed by ribonucleoside-diphosphate reductase alpha chain: nrdA (Pan161_26260); ribonucleoside-diphosphate reductase beta chain: nrdB (Pan161_26250).
Step 2: dADP <=> dATP. ATP + dADP <=> ADP + dATP (R01137, EC 2.7.4.6). Catalysed by nucleoside-diphosphate kinase: ndk.
Step 3: New starting compound: GDP => dGDP. dGDP + Thioredoxin disulfide + H2O <=> GDP + Thioredoxin (R02019, EC 1.17.4.1). Catalysed by ribonucleoside-diphosphate reductase alpha chain: nrdA; ribonucleoside-diphosphate reductase beta chain: nrdB.
Step 4: dGDP <=> dGTP. ATP + dGDP <=> ADP + dGTP (R01857, EC 2.7.4.6). Catalysed by nucleoside-diphosphate kinase: ndk.
Step 5: New starting compound: CDP => dCDP. dCDP + Thioredoxin disulfide + H2O <=> Thioredoxin + CDP (R02024, EC 1.17.4.1). Catalysed by ribonucleoside-diphosphate reductase alpha chain: nrdA; ribonucleoside-diphosphate reductase beta chain: nrdB.
Step 6: dCDP => dCTP. ATP + dCDP <=> ADP + dCTP (R02326, EC 2.7.4.6). Catalysed by nucleoside-diphosphate kinase: ndk.
Step 7: New starting compound: UDP => dUDP. dUDP + Thioredoxin disulfide + H2O <=> Thioredoxin + UDP (R02018, EC 1.17.4.1). Catalysed by ribonucleoside-diphosphate reductase alpha chain: nrdA; ribonucleoside-diphosphate reductase beta chain: nrdB.
Step 8: dUDP => dUTP. ATP + dUDP <=> ADP + dUTP (R02331, EC 2.7.4.6). Catalysed by nucleoside-diphosphate kinase: ndk.

Reaction sequence 5 (genes listed for only part of it)
Step 1: GMP => Guanosine. GMP + H2O <=> Guanosine + Orthophosphate (R01227, EC 3.1.3.5). Catalysed by 5'-nucleotidase: yutF (Pan161_41110); 5'/3'-nucleotidase: surE (Pan161_40330).
Step 2: Guanosine <=> Guanine. Guanosine + Orthophosphate <=> Guanine + alpha-D-Ribose 1-phosphate (R02147, EC 2.4.2.1). Catalysed by purine-nucleoside phosphorylase: punA (Pan161_17440).
Step 3: Guanine => Xanthine. Reaction R01676.
Step 4: Xanthine => Urate. Reaction R02103 or R02107.

Further reactions
- IMP => Inosine. IMP + H2O <=> Inosine + Orthophosphate (R01126, EC 3.1.3.5). Catalysed by 5'-nucleotidase: yutF; 5'/3'-nucleotidase: surE.
- AMP => Adenosine. AMP + H2O <=> Adenosine + Orthophosphate (R00183, EC 3.1.3.5). Catalysed by 5'-nucleotidase: yutF; 5'/3'-nucleotidase: surE.
- Inosine <=> Hypoxanthine. Inosine + Orthophosphate <=> Hypoxanthine + alpha-D-Ribose 1-phosphate (R01863, EC 2.4.2.1). Catalysed by purine-nucleoside phosphorylase: punA.
- D-Ribose 5-phosphate => 5-Phospho-alpha-D-ribose 1-diphosphate. ATP + D-Ribose 5-phosphate <=> AMP + 5-Phospho-alpha-D-ribose 1-diphosphate (R01049, EC 2.7.6.1). Catalysed by ribose-phosphate pyrophosphokinase: prs_1 (Pan161_36280), prs_2 (Pan161_43810).
- 1-(5'-Phosphoribosyl)-5-amino-4-imidazolecarboxamide <=> 5-Amino-4-imidazolecarboxyamide. 1-(5'-Phosphoribosyl)-5-amino-4-imidazolecarboxamide + Diphosphate <=> 5-Amino-4-imidazolecarboxyamide + 5-Phospho-alpha-D-ribose 1-diphosphate (R04378, EC 2.4.2.7). Catalysed by adenine phosphoribosyltransferase: apt (Pan161_29970).
- Hypoxanthine => IMP. IMP + Diphosphate <=> Hypoxanthine + 5-Phospho-alpha-D-ribose 1-diphosphate (R01132, EC 2.4.2.8). Catalysed by hypoxanthine phosphoribosyltransferase: hpt (Pan161_00050).
- Adenine <=> Deoxyadenosine. Deoxyadenosine + Orthophosphate <=> Adenine + 2-Deoxy-D-ribose 1-phosphate (R02557, EC 2.4.2.1). Catalysed by purine-nucleoside phosphorylase: punA.
- dAMP <=> dADP. ATP + dAMP <=> ADP + dADP (R01547, EC 2.7.4.3). Catalysed by adenylate kinase: adk_2.
- dAMP <=> Deoxyadenosine. dAMP + H2O <=> Deoxyadenosine + Orthophosphate (R02088, EC 3.1.3.5). Catalysed by 5'-nucleotidase: yutF; 5'/3'-nucleotidase: surE.
- Deoxyinosine <=> Hypoxanthine. Deoxyinosine + Orthophosphate <=> Hypoxanthine + 2-Deoxy-D-ribose 1-phosphate (R02748, EC 2.4.2.1). Catalysed by purine-nucleoside phosphorylase: punA.
- AMP <=> Adenine. AMP + Diphosphate <=> Adenine + 5-Phospho-alpha-D-ribose 1-diphosphate (R00190, EC 2.4.2.7). Catalysed by adenine phosphoribosyltransferase: apt.
- Adenosine <=> Adenine. Adenosine + Orthophosphate <=> Adenine + alpha-D-Ribose 1-phosphate (R01561, EC 2.4.2.1). Catalysed by purine-nucleoside phosphorylase: punA.
- Xanthine => Xanthosine 5'-phosphate. Xanthosine 5'-phosphate + Diphosphate <=> Xanthine + 5-Phospho-alpha-D-ribose 1-diphosphate (R02142, EC 2.4.2.8). Catalysed by hypoxanthine phosphoribosyltransferase: hpt.
- Xanthosine 5'-phosphate => Xanthosine. Xanthosine 5'-phosphate + H2O <=> Xanthosine + Orthophosphate (R02719, EC 3.1.3.5). Catalysed by 5'-nucleotidase: yutF; 5'/3'-nucleotidase: surE.
- Xanthosine <=> Xanthine. Xanthosine + Orthophosphate <=> Xanthine + alpha-D-Ribose 1-phosphate (R02297, EC 2.4.2.1). Catalysed by purine-nucleoside phosphorylase: punA.
- ATP => AMP. ATP + H2O <=> AMP + Diphosphate (R00087, EC 3.6.1.9). Catalysed by nucleoside triphosphate diphosphatase: mazG (Pan161_54650).
- ATP => 3',5'-Cyclic AMP. ATP <=> 3',5'-Cyclic AMP + Diphosphate (R00089, EC 4.6.1.1). Catalysed by adenylate cyclase: cyaB (Pan161_09890).
- 3',5'-Cyclic AMP => AMP. 3',5'-Cyclic AMP + H2O <=> AMP (R00191, EC 3.1.4.53). Catalysed by 3',5'-cyclic-AMP phosphodiesterase: cpdA_1 (Pan161_51740).
- Guanine => GMP. GMP + Diphosphate <=> Guanine + 5-Phospho-alpha-D-ribose 1-diphosphate (R01229, EC 2.4.2.8). Catalysed by hypoxanthine phosphoribosyltransferase: hpt.
- dGMP <=> Deoxyguanosine. dGMP + H2O <=> Deoxyguanosine + Orthophosphate (R01968, EC 3.1.3.5). Catalysed by 5'-nucleotidase: yutF; 5'/3'-nucleotidase: surE.
- dGMP <=> dGDP. ATP + dGMP <=> ADP + dGDP (R02090, EC 2.7.4.8). Catalysed by guanylate kinase: gmk.
- N6-Succino-2-amino-2'-deoxyadenylate => dZMP. N6-Succino-2-amino-2'-deoxyadenylate <=> dZMP + Fumarate (R12851, EC 4.3.2.2). Catalysed by adenylosuccinate lyase: purB.
- dZMP => dZDP. dZMP + ATP <=> dZDP + ADP (R12852, EC 2.7.4.8). Catalysed by guanylate kinase: gmk.
- dZDP => dZTP. dZDP + ATP <=> dZTP + ADP (R12853, EC 2.7.4.6). Catalysed by nucleoside-diphosphate kinase: ndk.
- Deoxyguanosine <=> Guanine. Deoxyguanosine + Orthophosphate <=> Guanine + 2-Deoxy-D-ribose 1-phosphate (R01969, EC 2.4.2.1). Catalysed by purine-nucleoside phosphorylase: punA.
- dGTP => Deoxyguanosine. dGTP + H2O <=> Deoxyguanosine + Triphosphate (R01856, EC 3.1.5.1). Catalysed by dGTPase: dgt (Pan161_05860).
- GTP => GMP. GTP + H2O <=> GMP + Diphosphate (R00426, EC 3.6.1.9). Catalysed by nucleoside triphosphate diphosphatase: mazG.
- Guanosine 3'-diphosphate 5'-triphosphate <=> Guanosine 3',5'-bis(diphosphate). Guanosine 3'-diphosphate 5'-triphosphate + H2O <=> Guanosine 3',5'-bis(diphosphate) + Orthophosphate (R03409, EC 3.6.1.11, 3.6.1.40). Catalysed by exopolyphosphatase / guanosine-5'-triphosphate,3'-diphosphate pyrophosphatase: ppx (Pan161_48870).
- GTP => 3',5'-Cyclic GMP. GTP <=> 3',5'-Cyclic GMP + Diphosphate (R00434, EC 4.6.1.1). Catalysed by adenylate cyclase: cyaB.
- IDP <=> ITP. ATP + IDP <=> ADP + ITP (R00722, EC 2.7.4.6). Catalysed by nucleoside-diphosphate kinase: ndk.
- ITP => IMP. ITP + H2O <=> IMP + Diphosphate (R00720, EC 3.6.1.66, 3.6.1.8). Catalysed by nucleoside triphosphate diphosphatase: mazG.
- ADP-ribose => D-Ribose 5-phosphate. ADP-ribose + H2O <=> AMP + D-Ribose 5-phosphate (R01054, EC 3.6.1.13, 3.6.1.-). Catalysed by ADP-ribose diphosphatase: nudF (Pan161_40210).
- alpha-D-Ribose 1-phosphate <=> D-Ribose 5-phosphate (R01057, EC 5.4.2.2). Catalysed by phosphoglucomutase: pgcA_1 (Pan161_26760), pgcA_2 (Pan161_32310).
- dIDP <=> dITP. ATP + dIDP <=> ADP + dITP (R03530, EC 2.7.4.6). Catalysed by nucleoside-diphosphate kinase: ndk.
- 3'-AMP => Adenosine. 3'-AMP + H2O <=> Adenosine + Orthophosphate (R01562, EC 3.1.3.6). Catalysed by 5'/3'-nucleotidase: surE.
- Guanosine 3'-phosphate => Guanosine. Guanosine 3'-phosphate + H2O <=> Guanosine + Orthophosphate (R02148, EC 3.1.3.6). Catalysed by 5'/3'-nucleotidase: surE.
- Sulfate => Adenylyl sulfate. ATP + Sulfate <=> Diphosphate + Adenylyl sulfate (R00529, EC 2.7.7.4). Catalysed by sulfate adenylyltransferase: sat (Pan161_36080).
- Adenylyl sulfate => 3'-Phosphoadenylyl sulfate. ATP + Adenylyl sulfate <=> ADP + 3'-Phosphoadenylyl sulfate (R00509, EC 2.7.1.25). Catalysed by adenylylsulfate kinase: cysC (Pan161_47400).

Name of this pathway: Purine metabolism - Gimesia algae
KEGG pathway gax00230
Class: Metabolism > Nucleotide metabolism

Modules complete in this genome
- De novo purine biosynthesis, PRPP + glutamine => IMP (M00048)
- Adenine ribonucleotide biosynthesis, IMP => ADP,ATP (M00049)
- Guanine ribonucleotide biosynthesis, IMP => GDP,GTP (M00050)
- Deoxyribonucleotide biosynthesis, ADP/GDP/CDP/UDP => dATP/dGTP/dCTP/dUTP (M00053)
- PRPP biosynthesis, ribose-5P => PRPP (M00005)
